Organism: Anatilimnocola aggregata. Proteins placed by automatic annotation (unreviewed entries).

Sub-pathway: (R,R)-butane-2,3-diol from pyruvate
Step 2 of 3: acetolactate decarboxylase (EC 4.1.1.5). Genes: aldB (ETAA8_33930, A0A517YDI1)
  (2S)-2-acetolactate + H(+) = (R)-acetoin + CO2 [RHEA:21580]

Pathway: (R,R)-butane-2,3-diol biosynthesis (polyol metabolism) in Anatilimnocola aggregata.
